# Vitamin B6 metabolism - Alteromonas macleodii English Channel 673
KEGG pathway amg00750
Organism: Alteromonas macleodii English Channel 673 (Prokaryotes > Bacteria > other Gammaproteobacteria > Alteromonas)
Projected from a reference pathway through KEGG orthologs, so not all of it need apply to this organism.
Class: Metabolism > Metabolism of cofactors and vitamins

Pyridoxal phosphate biosynthesis, erythrose-4P => pyridoxal-P (module M00124, complete in this genome)
Step 1: D-Erythrose 4-phosphate <=> 4-Phospho-D-erythronate. D-Erythrose 4-phosphate + NAD+ + H2O <=> 4-Phospho-D-erythronate + NADH + H+ (R01825, EC 1.2.1.72). Catalysed by D-erythrose 4-phosphate dehydrogenase: AMEC673_03820.
Step 2: 4-Phospho-D-erythronate <=> 2-Oxo-3-hydroxy-4-phosphobutanoate. 4-Phospho-D-erythronate + NAD+ <=> 2-Oxo-3-hydroxy-4-phosphobutanoate + NADH + H+ (R04210, EC 1.1.1.290). Catalysed by erythronate-4-phosphate dehydrogenase: AMEC673_12005.
Step 3: 2-Oxo-3-hydroxy-4-phosphobutanoate <=> O-Phospho-4-hydroxy-L-threonine. O-Phospho-4-hydroxy-L-threonine + 2-Oxoglutarate <=> 2-Oxo-3-hydroxy-4-phosphobutanoate + L-Glutamate (R05085, EC 2.6.1.52). Catalysed by phosphoserine aminotransferase: AMEC673_10425.
Step 4: O-Phospho-4-hydroxy-L-threonine => 2-Amino-3-oxo-4-phosphonooxybutyrate. O-Phospho-4-hydroxy-L-threonine + NAD+ <=> 2-Amino-3-oxo-4-phosphonooxybutyrate + NADH + H+ (R05681, EC 1.1.1.262). Catalysed by 4-hydroxythreonine-4-phosphate dehydrogenase: AMEC673_03395.
Step 5: 2-Amino-3-oxo-4-phosphonooxybutyrate => 3-Amino-2-oxopropyl phosphate. 2-Amino-3-oxo-4-phosphonooxybutyrate <=> 3-Amino-2-oxopropyl phosphate + CO2 (R07406, EC 1.1.1.262). Catalysed by 4-hydroxythreonine-4-phosphate dehydrogenase: AMEC673_03395.
Step 6: 3-Amino-2-oxopropyl phosphate => Pyridoxine phosphate. 3-Amino-2-oxopropyl phosphate + 1-Deoxy-D-xylulose 5-phosphate <=> Pyridoxine phosphate + Orthophosphate + 2 H2O (R05838, EC 2.6.99.2). Catalysed by pyridoxine 5-phosphate synthase: AMEC673_03440.
Step 7: Pyridoxine phosphate => Pyridoxal phosphate. Pyridoxine phosphate + Oxygen <=> Hydrogen peroxide + Pyridoxal phosphate (R00278, EC 1.4.3.5). Catalysed by pyridoxamine 5'-phosphate oxidase: AMEC673_08040, AMEC673_12800.

Further reactions
* O-Phospho-4-hydroxy-L-threonine => 4-Hydroxy-L-threonine. O-Phospho-4-hydroxy-L-threonine + H2O <=> 4-Hydroxy-L-threonine + Orthophosphate (R05086, EC 4.2.3.1). Catalysed by threonine synthase: AMEC673_14805.
* Pyridoxine <=> Pyridoxal. Pyridoxine + Oxygen <=> Pyridoxal + Hydrogen peroxide (R01711, EC 1.4.3.5). Catalysed by pyridoxamine 5'-phosphate oxidase: AMEC673_08040, AMEC673_12800.
* Pyridoxamine phosphate => Pyridoxal phosphate. Pyridoxamine phosphate + H2O + Oxygen <=> Pyridoxal phosphate + Ammonia + Hydrogen peroxide (R00277, EC 1.4.3.5). Catalysed by pyridoxamine 5'-phosphate oxidase: AMEC673_08040, AMEC673_12800.
* Pyridoxamine <=> Pyridoxal. Pyridoxamine + H2O + Oxygen <=> Pyridoxal + Ammonia + Hydrogen peroxide (R01710, EC 1.4.3.5). Catalysed by pyridoxamine 5'-phosphate oxidase: AMEC673_08040, AMEC673_12800.

Compounds on the reference map, across all species
Pyridoxal phosphate; L-Glutamine; D-Ribose 5-phosphate; D-Glyceraldehyde 3-phosphate; Succinate semialdehyde; Pyridoxal; Glycolaldehyde; D-Erythrose 4-phosphate; Pyridoxine; Pyridoxamine; Pyridoxine phosphate; Pyridoxamine phosphate; 4-Pyridoxate; 4-Pyridoxolactone; 2-(Acetamidomethylene)succinate; 3-Hydroxy-2-methylpyridine-5-carboxylate; 4-Phospho-D-erythronate; 2-(Hydroxymethyl)-4-oxobutanoate; 3-Hydroxy-2-methylpyridine-4,5-dicarboxylate; 2-(Hydroxymethyl)-3-(acetamidomethylene)succinate; 3-Hydroxy-4-hydroxymethyl-2-methylpyridine-5-carboxylate; 2-Methyl-3-hydroxy-5-formylpyridine-4-carboxylate; Isopyridoxal; 5-Pyridoxolactone; 2-Oxo-3-hydroxy-4-phosphobutanoate; O-Phospho-4-hydroxy-L-threonine; 4-Hydroxy-L-threonine; 2-Amino-3-oxo-4-phosphonooxybutyrate; 3-Amino-2-oxopropyl phosphate

Modules complete in this genome
* Pyridoxal phosphate biosynthesis, erythrose-4P => pyridoxal-P (M00124)

Related pathways
* Glycolysis / Gluconeogenesis; Pentose phosphate pathway; Glyoxylate and dicarboxylate metabolism; Butanoate metabolism; Thiamine metabolism
